Organism: Pan paniscus
Source: Rat Genome Database Pathway Ontology annotations
Evidence codes: ISO sequence orthology

Genes annotated directly: ISO from SMPDB (20):
NOS1 PYCR2 GOT1 ASL OAT GATM CKB EPRS1 RARS2 P4HA3 ASS1 SLC25A15 DAO CPS1 OTC GAMT ALDH4A1 ARG1 GLUD1 PRODH

Pathway: ornithine translocase deficiency pathway
An inherited condition resulting from alterations in the urea cycle pathway.
Identifier: PW:0002563
Synonyms: hyperornithinemia-hyperammonemia-homocitrullinemia syndrome pathway
Parent terms: is a inborn error of urea cycle pathway
